A KEGG organism pathway
Organism: Neophocaena asiaeorientalis asiaeorientalis (Yangtze finless porpoise) (Eukaryotes > Animals > Mammals > Artiodactyla)
Derived from the reference map by orthology, which does not show that the pathway is active here.

## Genes
* PSMA1 (112407694): proteasome subunit alpha type-1 isoform X1 [K02725; EC 3.4.25.1]
* PSMA2 (112391568): proteasome subunit alpha type-2 [K02726; EC 3.4.25.1]
* PSMA3 (112390511): proteasome subunit alpha type-3 [K02727; EC 3.4.25.1]
* 112394329: LOW QUALITY PROTEIN: proteasome subunit alpha type-3-like [K02727; EC 3.4.25.1]
* PSMA4 (112405777): proteasome subunit alpha type-4 [K02728; EC 3.4.25.1]
* PSMA5 (112397842): proteasome subunit alpha type-5 [K02729; EC 3.4.25.1]
* PSMA6 (112411162): proteasome subunit alpha type-6 isoform X1 [K02730; EC 3.4.25.1]
* PSMA7 (112402972): proteasome subunit alpha type-7 [K02731; EC 3.4.25.1]
* PSMA8 (112408302): proteasome subunit alpha-type 8 isoform X1 [K02731; EC 3.4.25.1]
* PSMB1 (112399645): proteasome subunit beta type-1 [K02732; EC 3.4.25.1]
* PSMB10 (112391386): 20S proteasome subunit beta 10 [K02733; EC 3.4.25.1]
* PSMB2 (112395588): proteasome subunit beta type-2 [K02734; EC 3.4.25.1]
* PSMB3 (112400305): proteasome subunit beta type-3 [K02735; EC 3.4.25.1]
* PSMB4 (112411625): proteasome subunit beta type-4 [K02736; EC 3.4.25.1]
* PSMB5 (112397484): proteasome subunit beta type-5 isoform X1 [K02737; EC 3.4.25.1]
* PSMB6 (112393512): proteasome subunit beta type-6 [K02738; EC 3.4.25.1]
* PSMB7 (112411209): proteasome subunit beta type-7 [K02739; EC 3.4.25.1]
* PSMB8 (112414081): 20S proteasome subunit beta 8 [K02740; EC 3.4.25.1]
* PSMB9 (112413858): 20S proteasome subunit beta 9 [K02741; EC 3.4.25.1]
* PSMD2 (112415342): 26S proteasome non-ATPase regulatory subunit 2 [K03028]
* PSMD4 (112411618): 26S proteasome non-ATPase regulatory subunit 4 isoform X1 [K03029]
* PSMD14 (112393636): 26S proteasome non-ATPase regulatory subunit 14 isoform X1 [K03030]
* PSMD8 (112392213): 26S proteasome non-ATPase regulatory subunit 8 [K03031]
* PSMD1 (112396717): 26S proteasome non-ATPase regulatory subunit 1 isoform X1 [K03032]
* PSMD3 (112399787): 26S proteasome non-ATPase regulatory subunit 3 [K03033]
* PSMD12 (112410424): 26S proteasome non-ATPase regulatory subunit 12 [K03035]
* PSMD11 (112394144): 26S proteasome non-ATPase regulatory subunit 11 [K03036]
* PSMD6 (112400541): 26S proteasome non-ATPase regulatory subunit 6 isoform X1 [K03037]
* PSMD7 (112411787): 26S proteasome non-ATPase regulatory subunit 7 [K03038]
* PSMD13 (112402405): 26S proteasome non-ATPase regulatory subunit 13 [K03039]
* PSMC2 (112395057): 26S proteasome regulatory subunit 7 [K03061]
* PSMC1 (112393894): 26S proteasome regulatory subunit 4 [K03062]
* PSMC4 (112415577): 26S proteasome regulatory subunit 6B [K03063]
* PSMC6 (112392865): 26S proteasome regulatory subunit 10B [K03064]
* PSMC3 (112402501): 26S proteasome regulatory subunit 6A [K03065]
* PSMC5 (112410256): 26S proteasome regulatory subunit 8 [K03066]
* IFNG (112394138): interferon gamma [K04687]
* ADRM1 (112403006): proteasomal ubiquitin receptor ADRM1 [K06691]
* PSMD9 (112408843): 26S proteasome non-ATPase regulatory subunit 9 isoform X1 [K06693]
* PSME1 (112405039): proteasome activator subunit 1 (PA28 alpha) [K06696]
* PSME2 (112405015): proteasome activator subunit 2 (PA28 beta) [K06697]
* PSME3 (112398844): proteasome activator complex subunit 3 isoform X1 [K06698]
* PSME4 (112397751): proteasome activator subunit 4 [K06699]
* PSMF1 (112398449): proteasome inhibitor PI31 subunit isoform X1 [K06700]
* SEM1 (112414505): 26S proteasome complex subunit SEM1 isoform X1 [K10881]
* PSMB11 (112397485): 20S proteasome subunit beta 11 [K11598; EC 3.4.25.1]
* POMP (112406623): proteasome maturation protein [K11599]
* 112415670: proteasome maturation protein [K11599]

Name of this pathway: Proteasome - Neophocaena asiaeorientalis asiaeorientalis (Yangtze finless porpoise)
KEGG pathway nasi03050
Class: Genetic Information Processing > Folding, sorting and degradation

The proteasome is a protein-destroying apparatus involved in many essential cellular functions, such as regulation of cell cycle, cell differentiation, signal transduction pathways, antigen processing for appropriate immune responses, stress signaling, inflammatory responses, and apoptosis. It is capable of degrading a variety of cellular proteins in a rapid and timely fashion and most substrate proteins are modified by ubiquitin before their degradation by the proteasome. The proteasome is a large protein complex consisting of a proteolytic core called the 20S particle and ancillary factors that regulate its activity in various ways. The most common form is the 26S proteasome containing one 20S core particle and two 19S regulatory particles that enable the proteasome to degrade ubiquitinated proteins by an ATP-dependent mechanism. Another form is the immunoproteasome containing two 11S regulatory particles, PA28 alpha and PA28 beta, which are induced by interferon gamma under the conditions of intensified immune response. Other regulatory particles include PA28 gamma and PA200. Although PA28 gamma also belongs to a family of activators of the 20S proteasome, it is localized within the nucleus and forms a homoheptamer. PA28 gamma has been implicated in the regulation of cell cycle progression and apoptosis. PA200 has been identified as a large nuclear protein that stimulates proteasomal hydrolysis of peptides.
